A KEGG organism pathway
Organism: Acetomicrobium mobile (Prokaryotes > Bacteria > Synergistota > Acetomicrobium)
Projected from a reference pathway through KEGG orthologs, so not all of it need apply to this organism.

[Reaction sequence 1]
(1) L-Serine <=> O-Acetyl-L-serine. L-Serine + Acetyl-CoA <=> O-Acetyl-L-serine + CoA (R00586, EC 2.3.1.30). Catalysed by serine O-acetyltransferase: Anamo_1852.
(2) O-Acetyl-L-serine + Hydrogen sulfide => L-Cysteine. O-Acetyl-L-serine + Hydrogen sulfide <=> L-Cysteine + Acetate (R00897, EC 2.5.1.47). Catalysed by cysteine synthase: Anamo_1851, Anamo_1361.

[Reaction sequence 2 (genes listed for only part of it)]
(1) L-Aspartate => 4-Phospho-L-aspartate. ATP + L-Aspartate <=> ADP + 4-Phospho-L-aspartate (R00480, EC 2.7.2.4). Catalysed by aspartate kinase: Anamo_0415, Anamo_0978.
(2) 4-Phospho-L-aspartate => L-Aspartate 4-semialdehyde. L-Aspartate 4-semialdehyde + Orthophosphate + NADP+ <=> 4-Phospho-L-aspartate + NADPH + H+ (R02291, EC 1.2.1.11). Catalysed by aspartate-semialdehyde dehydrogenase: Anamo_0416.
(3) L-Aspartate 4-semialdehyde <=> L-Homoserine. L-Homoserine + NAD+ <=> L-Aspartate 4-semialdehyde + NADH + H+ (R01773, EC 1.1.1.3). Catalysed by homoserine dehydrogenase: Anamo_0083, Anamo_1839, Anamo_1722. Alternatively: L-Homoserine + NADP+ <=> L-Aspartate 4-semialdehyde + NADPH + H+ (R01775, EC 1.1.1.3). Catalysed by homoserine dehydrogenase: Anamo_0083, Anamo_1839, Anamo_1722.
(4) L-Homoserine <=> O-Succinyl-L-homoserine. Succinyl-CoA + L-Homoserine <=> CoA + O-Succinyl-L-homoserine (R01777, EC 2.3.1.46). Catalysed by homoserine O-acetyltransferase/O-succinyltransferase: Anamo_0214.
(5) O-Succinyl-L-homoserine => L-Cystathionine. Reaction R03260. No gene is listed for this step.
(6) From the product of step 3: L-Homoserine => O-Phospho-L-homoserine. ATP + L-Homoserine <=> ADP + O-Phospho-L-homoserine (R01771, EC 2.7.1.39). Catalysed by homoserine kinase: Anamo_0414.
(7) O-Phospho-L-homoserine => L-Cystathionine. Reaction R13363. No gene is listed for this step.
(8) L-Cystathionine => L-Homocysteine. L-Cystathionine + H2O <=> L-Homocysteine + Ammonia + Pyruvate (R01286, EC 4.4.1.13). Catalysed by cysteine-S-conjugate beta-lyase: Anamo_0546.
(9) L-Homocysteine => L-Methionine. 5-Methyltetrahydrofolate + L-Homocysteine <=> Tetrahydrofolate + L-Methionine (R00946, EC 2.1.1.13). Catalysed by 5-methyltetrahydrofolate--homocysteine methyltransferase: Anamo_0210.

[Reaction sequence 3 (genes listed for only part of it)]
(1) L-Methionine => S-Adenosyl-L-methionine. Orthophosphate + Diphosphate + S-Adenosyl-L-methionine <=> ATP + L-Methionine + H2O (R00177, EC 2.5.1.6). Catalysed by S-adenosylmethionine synthetase: Anamo_0521.
(2) S-Adenosyl-L-methionine => S-Adenosyl-L-homocysteine. Reaction R04858. No gene is listed for this step.
(3) S-Adenosyl-L-homocysteine => L-Homocysteine. S-Adenosyl-L-homocysteine + H2O <=> Adenosine + L-Homocysteine (R00192, EC 3.13.2.1). Catalysed by adenosylhomocysteinase: Anamo_0777.
(4) L-Serine + L-Homocysteine => L-Cystathionine. Reaction R01290. No gene is listed for this step.

[Further reactions]
* S-Adenosyl-L-methionine => S-Adenosylmethioninamine. S-Adenosyl-L-methionine + H+ <=> S-Adenosylmethioninamine + CO2 (R00178, EC 4.1.1.50). Catalysed by S-adenosylmethionine decarboxylase: Anamo_0543, Anamo_0695.
* S-Adenosylmethioninamine => 5'-Methylthioadenosine. S-Adenosylmethioninamine + Putrescine <=> 5'-Methylthioadenosine + Spermidine (R01920, EC 2.5.1.16). Catalysed by spermidine synthase: Anamo_0693.
* S-Methyl-5-thio-D-ribose 1-phosphate <=> S-Methyl-5-thio-D-ribulose 1-phosphate (R04420, EC 5.3.1.23). Catalysed by methylthioribose-1-phosphate isomerase: Anamo_0776.
* Methanethiol => L-Methionine. O-Acetyl-L-homoserine + Methanethiol <=> L-Methionine + Acetate (R00651, EC 2.5.1.49). Catalysed by O-acetylhomoserine (thiol)-lyase: Anamo_0213.
* 5'-Methylthioadenosine => 5'-S-Methyl-5'-thioinosine. 5'-Methylthioadenosine + H2O <=> 5'-S-Methyl-5'-thioinosine + Ammonia (R09660, EC 3.5.4.31). Catalysed by 5-methylthioadenosine/S-adenosylhomocysteine deaminase: Anamo_1029, Anamo_0778.
* S-Inosyl-L-homocysteine => S-Adenosyl-L-homocysteine. S-Adenosyl-L-homocysteine + H2O <=> S-Inosyl-L-homocysteine + Ammonia (R00193, EC 3.5.4.28). Catalysed by 5-methylthioadenosine/S-adenosylhomocysteine deaminase: Anamo_1029, Anamo_0778.
* L-Homoserine => O-Acetyl-L-homoserine. Acetyl-CoA + L-Homoserine <=> CoA + O-Acetyl-L-homoserine (R01776, EC 2.3.1.31). Catalysed by homoserine O-acetyltransferase/O-succinyltransferase: Anamo_0214.
* O-Acetyl-L-homoserine => L-Homocysteine. O-Acetyl-L-homoserine + Hydrogen sulfide <=> L-Homocysteine + Acetate (R01287, EC 2.5.1.49). Catalysed by O-acetylhomoserine (thiol)-lyase: Anamo_0213.
* O-Acetyl-L-homoserine => L-Homocysteine. O-Acetyl-L-homoserine + Thiosulfate + Thioredoxin + H+ <=> L-Homocysteine + Sulfite + Thioredoxin disulfide + Acetate (R02026). Catalysed by O-acetylhomoserine (thiol)-lyase: Anamo_0213.
* 2-Oxobutanoate <=> (S)-2-Aminobutanoate. (S)-2-Aminobutanoate + 2-Oxoglutarate <=> 2-Oxobutanoate + L-Glutamate (R10991, EC 2.6.1.42). Catalysed by branched-chain amino acid aminotransferase: Anamo_1859.
* L-Cysteine <=> Pyruvate. L-Cysteine + H2O <=> Hydrogen sulfide + Pyruvate + Ammonia (R00782, EC 4.4.1.13). Catalysed by cysteine-S-conjugate beta-lyase: Anamo_0546.
* 3-Sulfino-L-alanine => 3-Sulfinylpyruvate. 3-Sulfino-L-alanine + 2-Oxoglutarate <=> 3-Sulfinylpyruvate + L-Glutamate (R02619, EC 2.6.1.1). Catalysed by aspartate aminotransferase: Anamo_1416.
* L-Cysteine <=> Mercaptopyruvate. L-Cysteine + 2-Oxoglutarate <=> Mercaptopyruvate + Glutamate (R00896, EC 2.6.1.1). Catalysed by aspartate aminotransferase: Anamo_1416.
* L-Cysteate <=> 3-Sulfopyruvate. L-Cysteate + 2-Oxoglutarate <=> 3-Sulfopyruvate + L-Glutamate (R02433, EC 2.6.1.1). Catalysed by aspartate aminotransferase: Anamo_1416.
* L-Cystine => Thiocysteine. L-Cystine + H2O <=> Pyruvate + Ammonia + Thiocysteine (R02408, EC 4.4.1.13). Catalysed by cysteine-S-conjugate beta-lyase: Anamo_0546.
* L-Serine => Dehydroalanine. L-Serine <=> Dehydroalanine + H2O (R00590, EC 4.3.1.17). Catalysed by L-serine dehydratase: Anamo_0162, Anamo_0163, Anamo_1955, Anamo_1623.
* 3-Phosphonooxypyruvate <=> 3-Phospho-D-glycerate. 3-Phospho-D-glycerate + NAD+ <=> 3-Phosphonooxypyruvate + NADH + H+ (R01513, EC 1.1.1.95). Catalysed by D-3-phosphoglycerate dehydrogenase / 2-oxoglutarate reductase: Anamo_1827, Anamo_2076.
* O-Phospho-L-serine => L-Cysteine. O-Phospho-L-serine + Hydrogen sulfide <=> L-Cysteine + Orthophosphate (R07274, EC 2.5.1.47). Catalysed by cysteine synthase: Anamo_1851, Anamo_1361.

This pathway is Cysteine and methionine metabolism - Acetomicrobium mobile.
KEGG pathway amo00270
Class: Metabolism > Amino acid metabolism

[Modules complete in this genome]
* Cysteine biosynthesis, serine => cysteine (M00021)
